Polyprenyl Metabolism in Albimonas pacifica CGMCC 1 11030
Subsystem of EMBL GEMs Albimonas pacifica CGMCC 1 11030, a genome-scale metabolic model of Albimonas pacifica CGMCC 1 11030. It holds 5 reactions and 2 genes.
The model file names no subsystems; reactions are grouped by the subsystem or pathway that their identifiers have in BiGG, VMH, KEGG or MetaCyc, so a group may be only a fragment of its pathway.

- Farnesyl diphosphate + 7 Isopentenyl diphosphate → 7 Diphosphate + (E,E,E,E,E,E,E,Z,Z) Decaprenyl diphosphate in the cytosol. DCPDPS, no gene assigned.
- Isopentenyl diphosphate + (E,E,E,E,E,E,E,Z,Z) Decaprenyl diphosphate → Diphosphate + Undecaprenyl diphosphate in the cytosol. UDPDPS2, encoded by WP_092862885.1.
- Farnesyl diphosphate + 7 Isopentenyl diphosphate → 7 Diphosphate + All trans Decaprenyl diphosphate in the cytosol. Decaprenyl synthase (EC 2.5.1.91), encoded by WP_092862885.1.
- Isopentenyl diphosphate + All trans Decaprenyl diphosphate → Diphosphate + Undecaprenyl diphosphate in the cytosol. Undecaprenyl-diphosphate synthase, encoded by WP_092862885.1.
- 2-C-methyl-D-erythritol 2,4-cyclodiphosphate + H+ → 1-hydroxy-2-methyl-2-(E)-butenyl 4-diphosphate + H2O in the cytosol. 2C-methyl-D-erythritol 2,4 cyclodiphosphate dehydratase, encoded by WP_092865224.1.

Genes: WP_092862885.1, WP_092865224.1